Organism: Aquiflexum balticum DSM 16537. Proteins placed by automatic annotation (unreviewed entries).

Sub-pathway: sn-glycerol 3-phosphate from glycerol
Step 1 of 1: glycerol kinase (EC 2.7.1.30). Genes: glpK (SAMN00777080_1724, A0A1W2H2J9)
  glycerol + ATP = sn-glycerol 3-phosphate + ADP + H(+) [RHEA:21644]

Pathway: glycerol degradation via glycerol kinase pathway (polyol metabolism) in Aquiflexum balticum DSM 16537.
